Carbohydrate-active enzymes of one genome, by CAZy family (locus or protein name [GenBank protein]).
Glycoside Hydrolases (GH) in 66 proteins; GlycosylTransferases (GT) in 29 proteins; Polysaccharide Lyases (PL) in 1 proteins; Carbohydrate Esterases (CE) in 3 proteins; Auxiliary Activitys (AA) in 1 proteins; Carbohydrate-Binding Modules (CBM) in 7 proteins

GH1
  F6439_04255 [QEW97850.1]
  F6439_15020 (LacG) [QEW99863.1]
  F6439_12015 [QEW99227.1]
  F6439_13395 [QEW99471.1]
  F6439_12295 [QEW99272.1]
  F6439_05150 (LacG) [QEW98006.1]
  F6439_11950 [QEW99216.1]
  F6439_09755 [QEW98841.1]
  F6439_13625 [QEW99513.1]
  F6439_02190 [QEW97502.1]
  F6439_00820 (AscB) [QEW97259.1]
GH2
  F6439_07355 (UidA) [QEW98409.1]
  F6439_15195 [QEW99892.1]
  F6439_06895 [QEW98323.1]
GH3
  F6439_11960 [QEW99218.1]
  F6439_07350 [QEW98408.1]
GH4
  F6439_00825 [QEW97260.1]
GH13
  F6439_04730 [QEW97939.1]
  F6439_13400 [QEW99472.1]
  F6439_12995 (TreC) [QEW99397.1]
  F6439_07995 [QEW98525.1]
GH20
  F6439_15200 [QEW99893.1]
GH23
  F6439_04430 [QEW97884.1]
  F6439_03580 [QEW97748.1]
  F6439_05265 [QEW98026.1]
  F6439_09650 [QEW98822.1]
GH25+CBM50+CBM50
  F6439_02640 [QEW97585.1]
GH28
  F6439_03200 [QEW97680.1]
  F6439_03230 [QEW97685.1]
GH32
  F6439_15125 [QEW99879.1]
  F6439_14910 [QEW99844.1]
GH36
  F6439_15390 [QEW99921.1]
  F6439_06890 [QEW98322.1]
GH38
  F6439_04295 [QEW97858.1]
  F6439_03320 [QEW97703.1]
GH43
  F6439_02475 [QEW97557.1]
GH43+CBM91
  F6439_03210 [QEW97682.1]
GH51
  F6439_02505 [QEW97562.1]
GH53+CBM61
  F6439_05165 [QEW98009.1]
GH65
  F6439_04695 [QEW97932.1]
  F6439_13185 [QEW99433.1]
GH73
  F6439_04185 [QEW97837.1]
  F6439_13035 [QEW99405.1]
  F6439_07275 [QEW98395.1]
  F6439_14510 [QEW99781.1]
  F6439_04465 [QEW97889.1]
  F6439_09065 [QEW98721.1]
GH73+CBM50+CBM50+CBM50+CBM50+CBM50+CBM50
  F6439_03475 [QEW97730.1]
GH78
  F6439_08120 [QEW98547.1]
GH84
  F6439_15190 [QEW99891.1]
GH85
  F6439_14290 (fragment) [QEW99630.1]
GH88
  F6439_01600 [QEW97396.1]
  F6439_01590 [QEW97394.1]
GH92
  F6439_03335 [QEW97706.1]
GH105
  F6439_14215 [QEW99618.1]
  F6439_03235 [QEW97686.1]
GH125
  F6439_03325 [QEW97704.1]
GH127
  F6439_14305 (fragment) [QEW99633.1]
GH154
  F6439_01595 [QEW97395.1]
GH170
  F6439_11845 [QEW99197.1]
  F6439_08530 [QEW98623.1]
GH172
  F6439_13775 [QEW99540.1]
  F6439_11600 [QEW99149.1]
  F6439_12120 [QEW99244.1]
GHnc
  F6439_00050 [QEW97130.1]
GT1
  F6439_00685 (fragment) [QEW99659.1]
  F6439_00680 (fragment) [QEW97235.1]
  F6439_09965 [QEW98880.1]
GT2
  F6439_10570 [QEW99727.1]
  F6439_10660 [QEW98981.1]
  F6439_10670 [QEW98983.1]
  F6439_00665 [QEW97232.1]
  F6439_13280 [QEW99451.1]
  F6439_12435 [QEW99300.1]
  F6439_14040 [QEW99583.1]
  F6439_10595 [QEW99728.1]
  F6439_10575 [QEW98965.1]
GT2+GT2
  F6439_10610 [QEW98971.1]
GT4
  F6439_00675 [QEW97234.1]
  F6439_10360 [QEW98930.1]
  F6439_10365 [QEW98931.1]
  F6439_00645 [QEW97228.1]
GT8
  F6439_07620 [QEW98455.1]
  F6439_07615 [QEW99706.1]
GT28
  F6439_11145 (MurG) [QEW99065.1]
GT32
  F6439_00650 [QEW97229.1]
GT51
  F6439_08395 [QEW98598.1]
  F6439_00880 [QEW99661.1]
  F6439_03305 [QEW97700.1]
GT119
  F6439_08850 [QEW98680.1]
  F6439_07755 [QEW98481.1]
  F6439_12405 [QEW99294.1]
  F6439_16485 [QEX00126.1]
GTnc
  F6439_10665 [QEW98982.1]
PL9
  F6439_12510 [QEW99313.1]
CE8
  F6439_03220 (fragment) [QEW97684.1]
CE9
  F6439_09135 (NagA) [QEW98734.1]
CE12
  F6439_03285 [QEW97696.1]
AA10
  F6439_10440 [QEW98945.1]
CBM34+GH13
  F6439_07850 [QEW98497.1]
CBM50
  F6439_08715 [QEW98657.1]
  F6439_12740 [QEW99353.1]

This is Enterococcus faecium V1836.